Path2Models BMID000000141541: alpha-Linolenic acid metabolism
Organism: Drosophila willistoni
5 reactions and 11 genes.
The model assigns no subsystems; reactions are grouped by the KEGG pathway of their KEGG reaction, so a group may be only a fragment of its pathway. Arrows are two-way because the pipeline did not curate directions.

- FADH2 + OPC4-trans-2-enoyl-CoA <-> OPC4-CoA + FAD in the intracellular. R07896 (EC 1.3.3.6), encoded by Acox3 [Dwil_GK15355] or Acox57D-p [Dwil_GK20899] or Acox57D-d [Dwil_GK20900] or ACOX1 [Dwil_GK22892] or LOC6641521 [Dwil_GK23839] or LOC6648431 [Dwil_GK25030].
- FADH2 + OPC6-trans-2-enoyl-CoA <-> OPC6-CoA + FAD in the intracellular. R07892 (EC 1.3.3.6), encoded by Acox3 [Dwil_GK15355] or Acox57D-p [Dwil_GK20899] or Acox57D-d [Dwil_GK20900] or ACOX1 [Dwil_GK22892] or LOC6641521 [Dwil_GK23839] or LOC6648431 [Dwil_GK25030].
- FADH2 + OPC8-trans-2-enoyl-CoA <-> OPC8-CoA + FAD in the intracellular. R07888 (EC 1.3.3.6), encoded by Acox3 [Dwil_GK15355] or Acox57D-p [Dwil_GK20899] or Acox57D-d [Dwil_GK20900] or ACOX1 [Dwil_GK22892] or LOC6641521 [Dwil_GK23839] or LOC6648431 [Dwil_GK25030].
- alpha-linolenate + 1-acylglycerophosphocholine <-> a 1,2-diacyl-sn-glycero-3-phosphocholine + H2O in the intracellular. R07859 (EC 3.1.1.4), encoded by iPLA2-VIA [Dwil_GK11034] or GXIVsPLA2 [Dwil_GK16013] or GIIIspla2 [Dwil_GK19962] or sPLA2 [Dwil_GK21320] or LOC6649791 [Dwil_GK22672].
- 2-acylglycerophosphocholine + alpha-linolenate <-> a 1,2-diacyl-sn-glycero-3-phosphocholine + H2O in the intracellular. R07860 (EC 3.1.1.32), encoded by iPLA2-VIA [Dwil_GK11034] or GXIVsPLA2 [Dwil_GK16013] or GIIIspla2 [Dwil_GK19962] or sPLA2 [Dwil_GK21320] or LOC6649791 [Dwil_GK22672].

Genes: Acox3, Acox57D-p, Acox57D-d, ACOX1, LOC6641521, LOC6648431, iPLA2-VIA, GXIVsPLA2, GIIIspla2, sPLA2, LOC6649791